# Fatty acid degradation - Streptomyces antimycoticus
KEGG pathway sant00071
Organism: Streptomyces antimycoticus (Prokaryotes > Bacteria > Actinomycetota > Streptomyces)
Genes are placed on KEGG's reference pathway by orthology. The organism may not use every step.
Class: Metabolism > Lipid metabolism

[beta-Oxidation (module M00087, complete in this genome)]
1. Palmitoyl-CoA => trans-Hexadec-2-enoyl-CoA. Palmitoyl-CoA + FAD <=> trans-Hexadec-2-enoyl-CoA + FADH2 (R01279, EC 1.3.8.7, 1.3.8.8). Catalysed by acyl-CoA dehydrogenase: QR300_33630, QR300_34650; long-chain-acyl-CoA dehydrogenase: QR300_27385.
2. trans-Hexadec-2-enoyl-CoA <=> (S)-3-Hydroxyhexadecanoyl-CoA. (S)-3-Hydroxyhexadecanoyl-CoA <=> trans-Hexadec-2-enoyl-CoA + H2O (R04738, EC 4.2.1.17). Catalysed by enoyl-CoA hydratase: QR300_14320; 3-hydroxyacyl-CoA dehydrogenase / enoyl-CoA hydratase / 3-hydroxybutyryl-CoA epimerase: QR300_09620.
3. (S)-3-Hydroxyhexadecanoyl-CoA <=> 3-Oxopalmitoyl-CoA. (S)-3-Hydroxyhexadecanoyl-CoA + NAD+ <=> 3-Oxopalmitoyl-CoA + NADH + H+ (R04737, EC 1.1.1.35). Catalysed by 3-hydroxyacyl-CoA dehydrogenase / enoyl-CoA hydratase / 3-hydroxybutyryl-CoA epimerase: QR300_09620.
4. 3-Oxopalmitoyl-CoA <=> Tetradecanoyl-CoA + Acetyl-CoA. Tetradecanoyl-CoA + Acetyl-CoA <=> CoA + 3-Oxopalmitoyl-CoA (R03991, EC 2.3.1.16). Catalysed by acetyl-CoA acyltransferase: QR300_02025, QR300_12130, QR300_30260.
5. Tetradecanoyl-CoA => trans-Tetradec-2-enoyl-CoA. Tetradecanoyl-CoA + FAD <=> trans-Tetradec-2-enoyl-CoA + FADH2 (R03990, EC 1.3.8.7, 1.3.8.8). Catalysed by acyl-CoA dehydrogenase: QR300_33630, QR300_34650; long-chain-acyl-CoA dehydrogenase: QR300_27385.
6. trans-Tetradec-2-enoyl-CoA <=> (S)-3-Hydroxytetradecanoyl-CoA. (S)-3-Hydroxytetradecanoyl-CoA <=> trans-Tetradec-2-enoyl-CoA + H2O (R04740, EC 4.2.1.17). Catalysed by enoyl-CoA hydratase: QR300_14320; 3-hydroxyacyl-CoA dehydrogenase / enoyl-CoA hydratase / 3-hydroxybutyryl-CoA epimerase: QR300_09620.
7. (S)-3-Hydroxytetradecanoyl-CoA <=> 3-Oxotetradecanoyl-CoA. (S)-3-Hydroxytetradecanoyl-CoA + NAD+ <=> 3-Oxotetradecanoyl-CoA + NADH (R04739, EC 1.1.1.35). Catalysed by 3-hydroxyacyl-CoA dehydrogenase / enoyl-CoA hydratase / 3-hydroxybutyryl-CoA epimerase: QR300_09620.
8. 3-Oxotetradecanoyl-CoA <=> Lauroyl-CoA + Acetyl-CoA. Lauroyl-CoA + Acetyl-CoA <=> CoA + 3-Oxotetradecanoyl-CoA (R03858, EC 2.3.1.16). Catalysed by acetyl-CoA acyltransferase: QR300_02025, QR300_12130, QR300_30260.
9. Lauroyl-CoA => 2-trans-Dodecenoyl-CoA. Lauroyl-CoA + FAD <=> 2-trans-Dodecenoyl-CoA + FADH2 (R03857, EC 1.3.8.7, 1.3.8.8). Catalysed by acyl-CoA dehydrogenase: QR300_33630, QR300_34650; long-chain-acyl-CoA dehydrogenase: QR300_27385.
10. 2-trans-Dodecenoyl-CoA <=> (S)-3-Hydroxydodecanoyl-CoA. (S)-3-Hydroxydodecanoyl-CoA <=> 2-trans-Dodecenoyl-CoA + H2O (R04170, EC 4.2.1.17). Catalysed by enoyl-CoA hydratase: QR300_14320; 3-hydroxyacyl-CoA dehydrogenase / enoyl-CoA hydratase / 3-hydroxybutyryl-CoA epimerase: QR300_09620.
11. (S)-3-Hydroxydodecanoyl-CoA <=> 3-Oxododecanoyl-CoA. (S)-3-Hydroxydodecanoyl-CoA + NAD+ <=> 3-Oxododecanoyl-CoA + NADH + H+ (R04741, EC 1.1.1.35). Catalysed by 3-hydroxyacyl-CoA dehydrogenase / enoyl-CoA hydratase / 3-hydroxybutyryl-CoA epimerase: QR300_09620.
12. 3-Oxododecanoyl-CoA <=> Decanoyl-CoA + Acetyl-CoA. Decanoyl-CoA + Acetyl-CoA <=> CoA + 3-Oxododecanoyl-CoA (R04742, EC 2.3.1.16). Catalysed by acetyl-CoA acyltransferase: QR300_02025, QR300_12130, QR300_30260.
13. Decanoyl-CoA => trans-Dec-2-enoyl-CoA. Decanoyl-CoA + FAD <=> trans-Dec-2-enoyl-CoA + FADH2 (R04754, EC 1.3.8.7, 1.3.8.8). Catalysed by acyl-CoA dehydrogenase: QR300_33630, QR300_34650; long-chain-acyl-CoA dehydrogenase: QR300_27385.
14. trans-Dec-2-enoyl-CoA <=> (S)-Hydroxydecanoyl-CoA. (S)-Hydroxydecanoyl-CoA <=> trans-Dec-2-enoyl-CoA + H2O (R04744, EC 4.2.1.17). Catalysed by enoyl-CoA hydratase: QR300_14320; 3-hydroxyacyl-CoA dehydrogenase / enoyl-CoA hydratase / 3-hydroxybutyryl-CoA epimerase: QR300_09620.
15. (S)-Hydroxydecanoyl-CoA <=> 3-Oxodecanoyl-CoA. Reaction R04743. No gene is listed for this step.
16. 3-Oxodecanoyl-CoA <=> Octanoyl-CoA + Acetyl-CoA. Octanoyl-CoA + Acetyl-CoA <=> CoA + 3-Oxodecanoyl-CoA (R03778, EC 2.3.1.16). Catalysed by acetyl-CoA acyltransferase: QR300_02025, QR300_12130, QR300_30260.
17. Octanoyl-CoA => trans-Oct-2-enoyl-CoA. Octanoyl-CoA + FAD <=> trans-Oct-2-enoyl-CoA + FADH2 (R03777, EC 1.3.8.7, 1.3.8.8). Catalysed by acyl-CoA dehydrogenase: QR300_33630, QR300_34650; long-chain-acyl-CoA dehydrogenase: QR300_27385.
18. trans-Oct-2-enoyl-CoA <=> (S)-3-Hydroxyoctanoyl-CoA. (S)-3-Hydroxyoctanoyl-CoA <=> trans-Oct-2-enoyl-CoA + H2O (R04746, EC 4.2.1.17). Catalysed by enoyl-CoA hydratase: QR300_14320; 3-hydroxyacyl-CoA dehydrogenase / enoyl-CoA hydratase / 3-hydroxybutyryl-CoA epimerase: QR300_09620.
19. (S)-3-Hydroxyoctanoyl-CoA <=> 3-Oxooctanoyl-CoA. (S)-3-Hydroxyoctanoyl-CoA + NAD+ <=> 3-Oxooctanoyl-CoA + NADH + H+ (R04745, EC 1.1.1.35). Catalysed by 3-hydroxyacyl-CoA dehydrogenase / enoyl-CoA hydratase / 3-hydroxybutyryl-CoA epimerase: QR300_09620.
20. 3-Oxooctanoyl-CoA <=> Hexanoyl-CoA + Acetyl-CoA. Hexanoyl-CoA + Acetyl-CoA <=> CoA + 3-Oxooctanoyl-CoA (R04747, EC 2.3.1.16). Catalysed by acetyl-CoA acyltransferase: QR300_02025, QR300_12130, QR300_30260.
21. Hexanoyl-CoA => trans-Hex-2-enoyl-CoA. Hexanoyl-CoA + FAD <=> trans-Hex-2-enoyl-CoA + FADH2 (R04751, EC 1.3.8.7, 1.3.8.8). Catalysed by acyl-CoA dehydrogenase: QR300_33630, QR300_34650; long-chain-acyl-CoA dehydrogenase: QR300_27385.
22. trans-Hex-2-enoyl-CoA <=> (S)-Hydroxyhexanoyl-CoA. (S)-Hydroxyhexanoyl-CoA <=> trans-Hex-2-enoyl-CoA + H2O (R04749, EC 4.2.1.17). Catalysed by enoyl-CoA hydratase: QR300_14320; 3-hydroxyacyl-CoA dehydrogenase / enoyl-CoA hydratase / 3-hydroxybutyryl-CoA epimerase: QR300_09620.
23. (S)-Hydroxyhexanoyl-CoA <=> 3-Oxohexanoyl-CoA. (S)-Hydroxyhexanoyl-CoA + NAD+ <=> 3-Oxohexanoyl-CoA + NADH + H+ (R04748, EC 1.1.1.35). Catalysed by 3-hydroxyacyl-CoA dehydrogenase / enoyl-CoA hydratase / 3-hydroxybutyryl-CoA epimerase: QR300_09620.
24. 3-Oxohexanoyl-CoA <=> Butanoyl-CoA + Acetyl-CoA. Acetyl-CoA + Butanoyl-CoA <=> CoA + 3-Oxohexanoyl-CoA (R01177, EC 2.3.1.16, 2.3.1.9). Catalysed by acetyl-CoA C-acetyltransferase: QR300_02025, QR300_09625, QR300_14780, QR300_25575, QR300_30260, QR300_37020, QR300_37705; acetyl-CoA acyltransferase: QR300_02025, QR300_12130, QR300_30260.
25. Butanoyl-CoA => Crotonoyl-CoA. Butanoyl-CoA + FAD <=> FADH2 + Crotonoyl-CoA (R01175, EC 1.3.8.7). Catalysed by acyl-CoA dehydrogenase: QR300_33630, QR300_34650.
26. Crotonoyl-CoA <=> (S)-3-Hydroxybutanoyl-CoA. (S)-3-Hydroxybutanoyl-CoA <=> Crotonoyl-CoA + H2O (R03026, EC 4.2.1.17). Catalysed by enoyl-CoA hydratase: QR300_14320; 3-hydroxyacyl-CoA dehydrogenase / enoyl-CoA hydratase / 3-hydroxybutyryl-CoA epimerase: QR300_09620.
27. (S)-3-Hydroxybutanoyl-CoA <=> Acetoacetyl-CoA. (S)-3-Hydroxybutanoyl-CoA + NAD+ <=> Acetoacetyl-CoA + NADH + H+ (R01975, EC 1.1.1.35). Catalysed by 3-hydroxyacyl-CoA dehydrogenase / enoyl-CoA hydratase / 3-hydroxybutyryl-CoA epimerase: QR300_09620.
28. Acetoacetyl-CoA <=> Acetyl-CoA. 2 Acetyl-CoA <=> CoA + Acetoacetyl-CoA (R00238, EC 2.3.1.16, 2.3.1.9). Catalysed by acetyl-CoA C-acetyltransferase: QR300_02025, QR300_09625, QR300_14780, QR300_25575, QR300_30260, QR300_37020, QR300_37705; acetyl-CoA acyltransferase: QR300_02025, QR300_12130, QR300_30260.

[Further reactions]
  Hexadecanoic acid <=> Palmitoyl-CoA. ATP + Hexadecanoic acid + CoA <=> AMP + Palmitoyl-CoA + Diphosphate (R01280, EC 6.2.1.3). Catalysed by long-chain-fatty-acid---CoA ligase: QR300_00185, QR300_03700, QR300_08295, QR300_10665, QR300_27915, QR300_28570, QR300_31235, QR300_33620, QR300_35285, QR300_36985, QR300_37030, QR300_42105.
  (S)-3-Hydroxybutanoyl-CoA <=> (R)-3-Hydroxybutanoyl-CoA (R03276, EC 5.1.2.3). Catalysed by 3-hydroxyacyl-CoA dehydrogenase / enoyl-CoA hydratase / 3-hydroxybutyryl-CoA epimerase: QR300_09620.
  Glutaryl-CoA => Crotonoyl-CoA. Glutaryl-CoA + FAD <=> FADH2 + Crotonoyl-CoA + CO2 (R02487, EC 1.3.8.6). Catalysed by glutaryl-CoA dehydrogenase: QR300_00430, QR300_33215.
  Primary alcohol <=> Aldehyde. Primary alcohol + NAD+ <=> Aldehyde + NADH + H+ (R00623, EC 1.1.1.1). Catalysed by alcohol dehydrogenase: QR300_01805, QR300_35615; S-(hydroxymethyl)glutathione dehydrogenase / alcohol dehydrogenase: QR300_30445; alcohol dehydrogenase, propanol-preferring: QR300_27965.
  Aldehyde <=> Fatty acid. Aldehyde + NAD+ + H2O <=> Fatty acid + NADH + H+ (R00631, EC 1.2.1.3). Catalysed by aldehyde dehydrogenase (NAD+): QR300_01000, QR300_23400, QR300_25300, QR300_30350, QR300_41925.
  Oxidized rubredoxin => Reduced rubredoxin. 2 Reduced rubredoxin + NAD+ + H+ <=> 2 Oxidized rubredoxin + NADH (R02000, EC 1.18.1.3). Catalysed by 3-phenylpropionate/trans-cinnamate dioxygenase ferredoxin reductase component: QR300_29165, QR300_31370.

[Compounds on the reference map, across all species]
CoA; Acetyl-CoA; Aldehyde; Butanoyl-CoA; Palmitoyl-CoA; Fatty acid; Primary alcohol; Acyl-carrier protein; Hexadecanoic acid; Acetoacetyl-CoA; Reduced rubredoxin; Oxidized rubredoxin; Glutarate; Hexadecanal; Glutaryl-CoA; Long-chain fatty acid; 1-Hexadecanol; Crotonoyl-CoA; (S)-3-Hydroxybutanoyl-CoA; Alkane; Lauroyl-CoA; Octanoyl-CoA; Tetradecanoyl-CoA; L-Palmitoylcarnitine; 2-trans-Dodecenoyl-CoA; omega-Hydroxy fatty acid; (R)-3-Hydroxybutanoyl-CoA; alpha-Hydroxy fatty acid; (S)-3-Hydroxyhexadecanoyl-CoA; 3-Oxopalmitoyl-CoA; (S)-3-Hydroxytetradecanoyl-CoA; 3-Oxotetradecanoyl-CoA; (S)-3-Hydroxydodecanoyl-CoA; 3-Oxododecanoyl-CoA; (S)-Hydroxydecanoyl-CoA; 3-Oxodecanoyl-CoA; (S)-3-Hydroxyoctanoyl-CoA; 3-Oxooctanoyl-CoA; (S)-Hydroxyhexanoyl-CoA; 3-Oxohexanoyl-CoA; Hexanoyl-CoA; trans-Hex-2-enoyl-CoA; trans-Hexadec-2-enoyl-CoA; trans-Tetradec-2-enoyl-CoA; Decanoyl-CoA; trans-Dec-2-enoyl-CoA; trans-Oct-2-enoyl-CoA; trans,cis-Lauro-2,6-dienoyl-CoA; cis,cis-3,6-Dodecadienoyl-CoA; Long-chain acyl-[acyl-carrier protein]

[Modules complete in this genome]
  beta-Oxidation, acyl-CoA synthesis (M00086)
  beta-Oxidation (M00087)

[Related pathways]
  Citrate cycle (TCA cycle); Fatty acid biosynthesis; Glycerolipid metabolism; Glyoxylate and dicarboxylate metabolism; Butanoate metabolism
